Glycolate biosynthesis in Pantoea conspicua

Class: Organic acid metabolism. Proteins placed by automatic annotation (unreviewed entries).

Sub-pathway: glycolate from 2-phosphoglycolate
Step 1 of 1: phosphoglycolate phosphatase (EC 3.1.3.18). Genes: HA41_07300 (A0A1X1BYF8)
  2-phosphoglycolate + H2O = glycolate + phosphate [RHEA:14369]
